Rubisco shunt

Organism: Elaeis guineensis
Source: OilpalmCyc enzyme list, placed on PMN pathways by enzyme name (computationally predicted pathway/genome database)

Steps:
1. β-D-fructofuranose 6-phosphate + D-glyceraldehyde 3-phosphate <=> D-erythrose 4-phosphate + D-xylulose 5-phosphate (EC 2.2.1.1; 2TRANSKETO-RXN)
   enzyme: transketolase, encoded by p5.00_sc00062_p0047, p5.00_sc00013_p0005, p5.00_sc00085_p0065
2. β-D-fructofuranose 6-phosphate + D-erythrose 4-phosphate <=> D-sedoheptulose 7-phosphate + D-glyceraldehyde 3-phosphate (EC 2.2.1.2; TRANSALDOL-RXN)
   enzyme: transaldolase, encoded by p5.00_sc00046_p0046, p5.00_sc00180_p0020, p5.00_sc00180_p0021, p5.00_sc00013_p0060, p5.00_sc00337_p0014, p5.00_sc00348_p0027, p5.00_sc01169_p0001
3. D-sedoheptulose 7-phosphate + D-glyceraldehyde 3-phosphate <=> D-ribose 5-phosphate + D-xylulose 5-phosphate (EC 2.2.1.1; 1TRANSKETO-RXN)
   enzyme: transketolase, encoded by p5.00_sc00062_p0047, p5.00_sc00013_p0005, p5.00_sc00085_p0065
4. D-ribose 5-phosphate <=> D-ribulose 5-phosphate (EC 5.3.1.6; RIB5PISOM-RXN)
   enzyme: ribose-5-phosphate isomerase, encoded by p5.00_sc00127_p0091, p5.00_sc00058_p0047, p5.00_sc00008_p0081, p5.00_sc00008_p0147, p5.00_sc00061_p0002, p5.00_sc00061_p0032, p5.00_sc00061_p0033, p5.00_sc00068_p0087, p5.00_sc00069_p0028, p5.00_sc00208_p0018, p5.00_sc00095_p0057, p5.00_sc00095_p0058
5. D-xylulose 5-phosphate <=> D-ribulose 5-phosphate (EC 5.1.3.1; RIBULP3EPIM-RXN)
   enzyme: ribulose-phosphate 3-epimerase, encoded by p5.00_sc00149_p0033, p5.00_sc00091_p0034
   follows step 3
6. D-ribulose 5-phosphate + ATP => H+ + D-ribulose-1,5-bisphosphate + ADP (EC 2.7.1.19; PHOSPHORIBULOKINASE-RXN)
   enzyme: phosphoribulokinase, encoded by p5.00_sc00119_p0028, p5.00_sc00075_p0034, p5.00_sc00002_p0049
   follows step 4
7. D-ribulose-1,5-bisphosphate + CO2 + H2O => 2 3-phospho-D-glycerate + 2 H+ (EC 4.1.1.39; RIBULOSE-BISPHOSPHATE-CARBOXYLASE-RXN)
   enzyme: ribulose bisphosphate carboxylase, encoded by p5.00_sc00058_p0031, p5.00_sc00001_p0744, p5.00_sc00042_p0089
8. 3-phospho-D-glycerate <=> 2-phospho-D-glycerate (EC 5.4.2.12; 3PGAREARR-RXN)
   enzyme: 2,3-bisphosphoglycerate-independent phosphoglycerate mutase, encoded by p5.00_sc00121_p0104, p5.00_sc00007_p0087, p5.00_sc00007_p0146, p5.00_sc00015_p0079, p5.00_sc00019_p0052, p5.00_sc00003_p0358, p5.00_sc00033_p0150
9. 2-phospho-D-glycerate <=> phosphoenolpyruvate + H2O (EC 4.2.1.11; 2PGADEHYDRAT-RXN)
   enzyme: enolase, encoded by p5.00_sc30811_p0001, p5.00_sc00062_p0064, p5.00_sc00020_p0234, p5.00_sc00335_p0014, p5.00_sc00529_p0003, p5.00_sc00788_p0001, p5.00_sc00005_p0165, p5.00_sc00044_p0115
   follows step 7
10. H+ + phosphoenolpyruvate + ADP => pyruvate + ATP (EC 2.7.1.40; PEPDEPHOS-RXN)
   enzyme: pyruvate kinase, encoded by p5.00_sc00045_p0066, p5.00_sc00103_p0105, p5.00_sc00050_p0048, p5.00_sc14801_p0001, p5.00_sc00127_p0074, p5.00_sc00007_p0187, p5.00_sc00012_p0008, p5.00_sc00014_p0004, p5.00_sc00072_p0025, p5.00_sc00017_p0111, p5.00_sc00018_p0061, p5.00_sc00001_p0311, p5.00_sc00281_p0001, p5.00_sc00023_p0228, p5.00_sc00002_p0113, p5.00_sc00026_p0030, p5.00_sc00030_p0086, p5.00_sc00003_p0406, p5.00_sc00618_p0001, p5.00_sc00618_p0002, p5.00_sc00618_p0003, p5.00_sc00618_p0004, p5.00_sc00033_p0179
   follows step 7

Genes (68): p5.00_sc00062_p0047, p5.00_sc00013_p0005, p5.00_sc00085_p0065, p5.00_sc00046_p0046, p5.00_sc00180_p0020, p5.00_sc00180_p0021, p5.00_sc00013_p0060, p5.00_sc00337_p0014, p5.00_sc00348_p0027, p5.00_sc01169_p0001, p5.00_sc00127_p0091, p5.00_sc00058_p0047, p5.00_sc00008_p0081, p5.00_sc00008_p0147, p5.00_sc00061_p0002, p5.00_sc00061_p0032, p5.00_sc00061_p0033, p5.00_sc00068_p0087, p5.00_sc00069_p0028, p5.00_sc00208_p0018, p5.00_sc00095_p0057, p5.00_sc00095_p0058, p5.00_sc00149_p0033, p5.00_sc00091_p0034, p5.00_sc00119_p0028, p5.00_sc00075_p0034, p5.00_sc00002_p0049, p5.00_sc00058_p0031, p5.00_sc00001_p0744, p5.00_sc00042_p0089, p5.00_sc00121_p0104, p5.00_sc00007_p0087, p5.00_sc00007_p0146, p5.00_sc00015_p0079, p5.00_sc00019_p0052, p5.00_sc00003_p0358, p5.00_sc00033_p0150, p5.00_sc30811_p0001, p5.00_sc00062_p0064, p5.00_sc00020_p0234, p5.00_sc00335_p0014, p5.00_sc00529_p0003, p5.00_sc00788_p0001, p5.00_sc00005_p0165, p5.00_sc00044_p0115, p5.00_sc00045_p0066, p5.00_sc00103_p0105, p5.00_sc00050_p0048, p5.00_sc14801_p0001, p5.00_sc00127_p0074, p5.00_sc00007_p0187, p5.00_sc00012_p0008, p5.00_sc00014_p0004, p5.00_sc00072_p0025, p5.00_sc00017_p0111, p5.00_sc00018_p0061, p5.00_sc00001_p0311, p5.00_sc00281_p0001, p5.00_sc00023_p0228, p5.00_sc00002_p0113, p5.00_sc00026_p0030, p5.00_sc00030_p0086, p5.00_sc00003_p0406, p5.00_sc00618_p0001, p5.00_sc00618_p0002, p5.00_sc00618_p0003, p5.00_sc00618_p0004, p5.00_sc00033_p0179

Identifier: PWY-5723
Pathway class: Generation of Precursor Metabolites and Energy
Linked pathways: pyruvate -> pyruvate decarboxylation to acetyl CoA
Evidence in the reference record: computational

Summary (from the reference record of this pathway):
Oil is a major carbon reserve in most plant seeds. Conversion of carbohydrates to oil is generally achieved by glycolysis I (from glucose 6-phosphate) and glycolysis IV (plant cytosol). Pyruvate, the end product of glycolysis, is further decarboxylated to acetyl-CoA, the precursor for fatty acid and oil biosynthesis. However, in the process, one-third of carbon is lost as CO2. An elegant experiment recently reported by Schwender et. al.[PMID 15592419], illustrated the existence of a Rubisco shunt. Comparing to glycolysis, the Rubisco shunt results in an increase of carbon conversion efficiency, yielding 20% more acetyl-CoA with 40% less carbon loss. They further showed that in oilseed rape, the Rubisco shunt is responsible for the production of 37% -75% of phosphoglycerate in the developing embryo. There are three stages in the Rubisco shunt. Stage I is composed of the non-oxidative pentose phosphate pathway (in reverse direction of what is shown in pentose phosphate pathway (non-oxidative branch)), where a series re-arrangement of carbon skeleton converts the six-carbon sugar fructose-6-phosphate to the five-carbon sugar ribulose-5-phosphate. Ribulose-5-phosphate is further converted to ribulose-1,5-bisphosphate. The net change is: 5 fructose-6-phosphate = 6 ribulose-1,5-bisphosphate Stage II is catalyzed by the carboxylase activity of Rubisco, which fixes one molecule CO2 with one molecule ribulose-1,5-bisphosphate yielding two molecules three-carbon phosphoglycerate. The net change is: 6 ribulose-1,5-bisphosphate + 6 CO2 = 12 phosphoglycerate In stage III, phosphoglycerate is converted to pyruvate via the later steps of glycolysis. Pyruvate is further metabolized to acetyl-CoA which fuels fatty acid biosynthesis (fatty acid biosynthesis initiation I and seed oil (diacylglycerol and triacylglycerol biosynthesis) accumulation. The net change is: 12 phosphoglycerate = 12 acetyl-CoA + 12 CO2 Overall, the net carbon stoichiometry via Rubisco shunt is: 5 fructose-6-phosphate = 12 acetyl-CoA + 6 CO2 Comparing to glycolysis: 5 fructose-6-phosphate = 10 acetyl-CoA + 10 CO2 Thus Rubisco shunt allows the conversion of carbohydrate into 20% more acetyl-CoA than glycolysis, and has 40% less carbon loss as CO2. Note that there is no active Calvin-Benson-Bassham cycle following the Rubisco step in developing seeds. This allows the continuation of Rubisco shunt to stage III. The whole pathway is located in the plastid.
